Gut microbiome atlas model msp_0861, a genome-scale metabolic model of unclassified Oscillibacter (metagenomic species pangenome msp_0861): subsystems with one or two reactions
The model file names no subsystems; reactions are grouped by the subsystem or pathway that their identifiers have in BiGG, VMH, KEGG or MetaCyc, so a group may be only a fragment of its pathway.

- H2O + PPi => 2 Phosphate + 2 H+ in the cytosol. Pyrophosphate phosphohydrolase (EC 3.6.1.1), no gene assigned.
Subsystem: (aminomethyl)phosphonate degradation

- NAD + CoA + Pyruvate => NADH + CO2 + Acetyl-CoA in the cytosol. pyruvate:NAD+ 2-oxidoreductase (CoA-acetylating) (EC 1.2.4.1, 1.8.1.4, 2.3.1.12, 1.2.1.51), no gene assigned.
Subsystem: pyruvate fermentation to acetate and lactate I

- 2 O2- => O2 + H2O2 in the cytosol. Superoxide:superoxide oxidoreductase (EC 1.15.1.1), no gene assigned.
Subsystem: superoxide radicals degradation

- L-Alanine <=> D-Alanine in the cytosol. L-Alanine racemase (EC 5.1.1.1), no gene assigned.
Subsystem: D-Alanine metabolism

- H2O + 3-phosphoadenylylsulfate => Phosphate + H+ + APS in the cytosol. 3'-Phospho-5'-adenylyl sulfate 3'(2')-phosphohydrolase (EC 3.1.3.7), no gene assigned.
- H2O + O2 + Sulfite => H2O2 + Sulfate + H+ in the cytosol. Sulfite:oxygen oxidoreductase (EC 1.8.3.1), no gene assigned.
Subsystem: Sulfur metabolism

- MTTL + O-Acetyl-L-homoserine => Acetate + L-Methionine + H+ in the cytosol. O-Acetyl-L-homoserine acetate-lyase (adding methanethiol) (EC 2.5.1.49, 4.2.99.10), no gene assigned.
Subsystem: S-methyl-5-thio-alpha-D-ribose 1-phosphate degradation II

- H2O + Choline sulfate => Sulfate + H+ + Choline in the cytosol. Choline sulfate sulfohydrolase (EC 3.1.6.6), no gene assigned.
Subsystem: choline-O-sulfate degradation

- D-fructose-6-phosphate + Glyceraldehyde3-phosphate <=> D-Xylulose5-phosphate + D-Erythrose4-phosphate in the cytosol. D-Fructose 6-phosphate:D-glyceraldehyde-3-phosphate glycolaldehyde (EC 2.2.1.1), no gene assigned.
- Sedoheptulose 1,7-bisphosphate <=> Glycerone-phosphate + D-Erythrose4-phosphate in the cytosol. Sedoheptulose 1,7-bisphosphate D-glyceraldehyde-3-phosphate-lyase (EC 4.1.2.13), no gene assigned.
Subsystem: Carbon fixation in photosynthetic organisms

- H2O + Inositol 1-phosphate => Phosphate + H+ + L-Inositol in the cytosol. myo-Inositol 1-phosphate phosphahydrolase (EC 3.1.3.25), no gene assigned.
- H2O + Inositol 4-phosphate => Phosphate + H+ + L-Inositol in the cytosol. myo-Inositol 4-phosphate phosphahydrolase (EC 3.1.3.25), no gene assigned.
Subsystem: Inositol phosphate metabolism

- H2O + Inositol 3-phosphate => Phosphate + H+ + L-Inositol in the cytosol. 1D-myo-Inositol 3-phosphate phosphahydrolase (EC 3.1.3.25), no gene assigned.
- Glucose-1-phosphate + TTP <=> PPi + dTDPglucose in the cytosol. dTTP:alpha-D-glucose-1-phosphate thymidylyltransferase (EC 2.7.7.24, 2.7.7.33), no gene assigned.
Subsystem: Streptomycin biosynthesis

- HMG-CoA <=> Acetyl-CoA + Acetoacetate in the cytosol. (S)-3-Hydroxy-3-methylglutaryl-CoA acetoacetate-lyase (EC 4.1.3.4), no gene assigned.
- NAD + (R)-3-Hydroxybutanoate <=> NADH + H+ + Acetoacetate in the cytosol. (R)-3-Hydroxybutanoate:NAD+ oxidoreductase (EC 1.1.1.30), no gene assigned.
Subsystem: Synthesis and degradation of ketone bodies

- ADP + Carbamoylphosphate => ATP + H+ + Carbamate in the cytosol. ATP:carbamate phosphotransferase (EC 2.7.2.2), no gene assigned.
Subsystem: Nitrogen metabolism

- 4-Hydroxy-2-ketopimelate <=> Pyruvate + 4-Oxobutanoate in the cytosol. 4-hydroxy-2-oxo-heptandioate succinate semialdehyde-lyase (EC 4.1.2.-), no gene assigned.
- H+ + 5-Carboxy-2-oxohept-3-enedioate => CO2 + 2-Oxohept-3-enedioate in the cytosol. 5-Oxopent-3-ene-1,2,5-tricarboxylate carboxy-lyase (EC 4.1.1.68), no gene assigned.
Subsystem: 4-hydroxyphenylacetate degradation

- NADH + H+ + 5-Dehydrogluconate => NAD + GLCN in the cytosol. D-Gluconate:NAD+ 5-oxidoreductase (EC 1.1.1.69), no gene assigned.
- NADPH + H+ + 5-Dehydrogluconate => NADP + GLCN in the cytosol. D-Gluconate:NADP+ 5-oxidoreductase (EC 1.1.1.69), no gene assigned.
Subsystem: L-idonate degradation

- ATP + Sedoheptulose7-phosphate => ADP + Sedoheptulose 1,7-bisphosphate in the cytosol. ATP:Sedoheptulose 7-phosphate 1-phosphotransferase (EC 2.7.1.11), no gene assigned.
Subsystem: sedoheptulose bisphosphate bypass

- NADH + H+ + Retinal => NAD + Retinol in the cytosol. Retinol:NAD+ oxidoreductase (EC 1.1.1.105, 1.1.1.1), no gene assigned.
Subsystem: Retinol metabolism

- Pyruvate + L-Aspartate4-semialdehyde => 2 H2O + H+ + Dihydrodipicolinate in the cytosol. L-Aspartate-4-semialdehyde hydro-lyase (adding pyruvate and (EC 4.2.1.52), no gene assigned.
Subsystem: L-lysine biosynthesis I

- Succinyl-CoA + Itaconate <=> Succinate + Itaconyl-CoA in the cytosol. Succinyl-CoA:citramalate CoA-transferase (EC 2.8.3.7), no gene assigned.
Subsystem: C5-Branched dibasic acid metabolism

- NADH + H+ + 3alpha,12alpha-Dihydroxy-7-oxo-5beta-cholanate => NAD + Cholate in the cytosol. 3alpha,7alpha,12alpha-Trihydroxy-5beta-cholanate:NAD+ (EC 1.1.1.159), no gene assigned.
Subsystem: glycocholate metabolism (bacteria)

- O-Acetyl-L-serine + Selenide <=> Acetate + H+ + Selenocysteine in the cytosol. O3-Acetyl-L-serine acetate-lyase (adding hydrogen sulfide) (EC 2.5.1.47), no gene assigned.
Subsystem: superpathway of seleno-compound metabolism

- H2O + Leukotriene C4 <=> L-Glutamate + LTD4 in the cytosol. (5-Glutamyl)-peptide:amino-acid 5-glutamyltransferase (EC 2.3.2.2), no gene assigned.
Subsystem: arachidonate metabolites biosynthesis

- (S)-4-Hydroxymandelate <=> (R)-4-Hydroxymandelate in the cytosol. (S)-4-Hydroxymandelate racemase (EC 5.1.2.2), no gene assigned.
Subsystem: 4-hydroxymandelate degradation

- H2O + NADP + 2,4-Diaminopentanoate <=> NADPH + NH3 + H+ + 2-Amino-4-oxopentanoate in the cytosol. D-threo-2,4-diaminopentanoate:NADP+ oxidoreductase(phosphorylating) (EC 1.2.1.12, 1.4.1.12), no gene assigned.
Subsystem: D-Arginine and D-ornithine metabolism

- H2O + 3-Ketolactose => beta-D-Glucose + 3-Keto-beta-D-galactose in the cytosol. 3-Ketolactose galactohydrolase (EC 3.2.1.23), no gene assigned.
Subsystem: lactose degradation II

- H2O + beta-D-Glucosyl-2-coumarinate => D-Glucose + 2-Coumarinate in the cytosol. beta-D-Glucosyl-2-coumarinate glucohydrolase (EC 3.2.1.21), no gene assigned.
Subsystem: Phenylpropanoid biosynthesis

- H2O + Chloroacetic acid <=> H+ + Cl- + Glycolate in the cytosol. Chloroacetic acid halidohydrolase (EC 3.8.1.2, 3.8.1.3), no gene assigned.
Subsystem: Chlorocyclohexane and chlorobenzene degradation

- Acetate + Lactoyl-CoA <=> Acetyl-CoA + L-Lactate in the cytosol. rxn03798 (EC 2.8.3.1), no gene assigned.
- H2O + Acrylamide => NH3 + Acrylate in the cytosol. AMID5 (EC 3.5.1.4), no gene assigned.
Subsystem: Styrene degradation

- Ethylamine + N-Isopropylammelide => H2O + H+ + Hydroxyatrazine in the cytosol. 4-(Ethylamino)-2-hydroxy-6-(isopropylamino)-1,3,5-triazine (EC 3.5.99.3), no gene assigned.
- H2O + 2-Chloro-4-hydroxy-6-amino-1,3,5-triazine <=> H+ + Cl- + Ammelide in the cytosol. 4-(ethylamino)-2-hydroxy-6-(isopropylamino)-1,3,5-triazine (EC 3.5.99.3), no gene assigned.
Subsystem: Atrazine degradation

- UDP-N-acetyl-D-mannosamine + Undecaprenyl diphospho N-acetyl-glucosamine <=> UDP + N-Acetyl-beta-D-mannosaminyl-1,4-N-acetyl-D- glucosaminyldiphosphoundecaprenol in the cytosol. UDP-N-acetyl-D-mannosamine:N-acetyl-beta-D- (EC 2.4.1.187), no gene assigned.
Subsystem: poly(ribitol phosphate) wall teichoic acid biosynthesis I (B. subtilis)

- NADPH + H+ + Acetoacetyl-CoA => NADP + 3-Hydroxybutanoyl-CoA in the cytosol. (S)-3-Hydroxybutanoyl-CoA:NADP+ oxidoreductase (EC 1.1.1.157), no gene assigned.
Subsystem: acetyl-CoA fermentation to butanoate II

- H2O + Crotonyl-CoA <=> 3-Hydroxybutanoyl-CoA in the cytosol. rxn03874 (EC 4.2.1.17), no gene assigned.
Subsystem: unsaturated, even numbered fatty acid beta-oxidation

- ribose-5-phosphate + Aminofructose 6-phosphate => Sedoheptulose7-phosphate + Iminoerythrose 4-phosphate in the cytosol. sedoheptulose-7-phosphate:D-glyceraldehyde-3-phosphate (EC 2.2.1.1), no gene assigned.
Subsystem: Biosynthesis of ansamycins

- FMN + (S)-4-Hydroxymandelate => FMNH2 + 4-Hydroxybenzoylformate in the cytosol. rxn04482, no gene assigned.
Subsystem: Biosynthesis of vancomycin group antibiotics

- NADH + H+ + 1-Naphthaldehyde => NAD + 1-Naphthalenemethanol in the cytosol. alcohol:NAD+ oxidoreductase (EC 1.1.1.1), no gene assigned.
- NADH + H+ + 2-Naphthaldehyde => NAD + (2-Naphthyl)methanol in the cytosol. alcohol:NAD+ oxidoreductase (EC 1.1.1.1), no gene assigned.
Subsystem: Naphthalene degradation

- S-Adenosyl-homocysteine + H+ + Precorrin 2 => S-Adenosyl-L-methionine + Precorrin 1 in the cytosol. S-adenosyl-L-methionine:precorrin-1 C-methyltransferase (EC 2.1.1.107), no gene assigned.
- S-Adenosyl-homocysteine + H+ + Precorrin 1 => S-Adenosyl-L-methionine + UroporphyrinogenIII in the cytosol. S-adenosyl-L-methionine:uroporphyrinogen-III C-methyltransferase (EC 2.1.1.107), no gene assigned.
Subsystem: adenosylcobalamin biosynthesis II (aerobic)

- S-Adenosyl-L-methionine + Sarcosine => S-Adenosyl-homocysteine + H+ + Dimethylglycine in the cytosol. S-adenosyl-L-methionine:sarcosine N-methyltransferase (EC 2.1.1.156, 2.1.1.157), no gene assigned.
- S-Adenosyl-homocysteine + H+ + BET => S-Adenosyl-L-methionine + Dimethylglycine in the cytosol. S-adenosyl-L-methionine:N,N-dimethylglycine N-methyltransferase (EC 2.1.1.157), no gene assigned.
Subsystem: glycine betaine biosynthesis IV (from glycine)

- Oxalate + Formyl-CoA <=> Formate + Oxalyl-CoA in the cytosol. formyl-CoA:oxalate CoA-transferase (EC 2.8.3.16), no gene assigned.
Subsystem: oxalate degradation II

- Acyl-CoA + 1-Alkyl-sn-glycero-3-phosphate => CoA + 2-Acyl-1-alkyl-sn-glycero-3-phosphate in the cytosol. Acetyl-CoA:1-alkyl-sn-glycero-3-phosphate 2-O-acetyltransferase (EC 2.3.1.51), no gene assigned.
Subsystem: Ether lipid metabolism

- H2O + GM2 => N-Acetyl-D-chondrosamine + GM3 in the cytosol. N-Acetyl-D-galactosaminyl-(N-acetylneuraminyl)-D-galactosyl-D- (EC 3.2.1.52), no gene assigned.
Subsystem: Glycosphingolipid biosynthesis - ganglio series

- H2O + Penam => H+ + Penicilloic acid in the cytosol. Penicillin hydrolase (EC 3.5.2.6), no gene assigned.
Subsystem: Penicillin and cephalosporin biosynthesis

- 2 ATP + NH3 + H2CO3 => 2 ADP + Phosphate + H+ + Carbamoylphosphate in the cytosol. rxn07456 (EC 6.3.5.5), no gene assigned.
Subsystem: UREA CYCLE

- H2O + Ala-Ala <=> 2 D-Alanine in the cytosol. D-Ala-D-Ala dipeptidase (EC 3.4.13.22, 3.4.17.14), no gene assigned.
Subsystem: vancomycin resistance I

- NADPH + H+ + 3-Oxostearoyl-CoA => NADP + 3-Hydroxystearoyl-CoA in the cytosol. rxn07573 (EC 1.1.1.-), no gene assigned.
Subsystem: Biosynthesis of unsaturated fatty acids

- ATP + H+ + Lipoate <=> PPi + Lipoyl-AMP in the cytosol. ATP:lipoate adenylyltransferase (EC 2.7.7.63), no gene assigned.
- Lipoyl-AMP + Apoprotein => AMP + H+ + Protein N6-(lipoyl)lysine in the cytosol. rxn07585 (EC 2.7.7.63), no gene assigned.
Subsystem: Lipoic acid metabolism

- H2O + (2E)-5-Methylhexa-2,4-dienoyl-CoA => 3-Hydroxy-5-methylhex-4-enoyl-CoA in the cytosol. 3-hydroxy-5-methylhex-4-enoyl-CoA hydro-lyase (EC 4.2.1.17), no gene assigned.
Subsystem: Geraniol degradation

- UDP-N-acetylglucosamine + Undecaprenylphosphate <=> UMP + Undecaprenyl diphospho N-acetyl-glucosamine in the cytosol. UDP-N-acetylglucosamine:undecaprenylphosphate N-acetylglucosamine -1-phosphate transferase (EC 2.7.8.33), no gene assigned.
Subsystem: enterobacterial common antigen biosynthesis

- NAD + CoA + 2-Oxoglutarate => NADH + CO2 + Succinyl-CoA in the cytosol. 2-Oxogluterate dehydrogenase (EC 1.2.4.2, 1.8.1.4, 2.3.1.61), no gene assigned.
Subsystem: superpathway of cytosolic glycolysis (plants), pyruvate dehydrogenase and TCA cycle

- NADH + H+ + (2E)-Hexadecenoyl-[acp] => NAD + Palmitoyl-ACP in the cytosol. enoyl-[acyl-carrier-protein] reductase (NADH) (n-C16:0) (EC 1.3.1.9), no gene assigned.
Subsystem: superpathway of fatty acid biosynthesis II (plant)

- NADPH + H+ + 2-Aceto-2-hydroxybutanoate => NADP + 2,3-Dihydroxy-3-methylvalerate in the cytosol. ketol-acid reductoisomerase (2-Acetolactate) (EC 1.1.1.86), no gene assigned.
Subsystem: superpathway of branched chain amino acid biosynthesis

- Acetyl-CoA + Spermidine => CoA + H+ + N1-Acetylspermidine in the cytosol. Spermidine acetyltransferase (EC 2.3.1.57), no gene assigned.
Subsystem: spermine and spermidine degradation I

- NAD + CoA + Propanal => NADH + H+ + Propionyl-CoA in the cytosol. methylmalonate-semialdehyde dehydrogenase (propanol) (EC 1.2.1.27), no gene assigned.
Subsystem: Xylene degradation

- Glycerol-3-phosphate + strcoa => CoA + 1-octadecanoyl-sn-glycerol 3-phosphate in the cytosol. stearoyl-glycerol-3-phosphate O-acyltransferase (EC 2.3.1.15), no gene assigned.
Subsystem: superpathway of phospholipid biosynthesis I (bacteria)

- Acetyl-CoA + Demethylphosphinothricin <=> CoA + N-Adpt in the cytosol. acetyl-CoA:demethylphosphinothricin N-acetyltransferase (EC 2.3.1.-, 2.3.1.183), no gene assigned.
Subsystem: Phosphonate and phosphinate metabolism

- NADP + L-Sorbosonate <=> NADPH + H+ + 2,5-diketo-D-gluconate in the cytosol. 2-dehydro-L-idonate:NADP+ 5-oxidoreductase (EC 1.1.1.274), no gene assigned.
Subsystem: ketogluconate metabolism

- ADP [cytosol] + Phosphate [cytosol] + 4 H+ [extracellularC] => H2O [cytosol] + ATP [cytosol] + 3 H+ [cytosol]. ATP synthase (four protons for one ATP) (periplasm) (EC 3.6.3.14, 7.1.2.2), no gene assigned.
Subsystem: ATP biosynthesis

- ADP + Phosphate + Isovaleryl-CoA => ATP + CoA + Isovaleric acid in the cytosol. 4-Methyl-2-oxopentanoate:NAD+ oxidoreductase (EC 1.2.1.25), no gene assigned.
Subsystem: L-leucine degradation I